L-phenylalanine biosynthesis in Rathayibacter tanaceti

Class: Amino-acid biosynthesis. Proteins placed by automatic annotation (unreviewed entries).

Sub-pathway: phenylpyruvate from prephenate
Step 1 of 1: prephenate dehydratase (EC 4.2.1.51). Genes: pheA (ACH61_01833, A0A162GH64)
  prephenate + H(+) = 3-phenylpyruvate + CO2 + H2O [RHEA:21648]
